# Porphyrin metabolism - Arthrobacter sunyaminii
KEGG pathway asun00860
Organism: Arthrobacter sunyaminii (Prokaryotes > Bacteria > Actinomycetota > Arthrobacter)
Derived from the reference map by orthology, which does not show that the pathway is active here.
Class: Metabolism > Metabolism of cofactors and vitamins

Porphyrins are a group of chemical compounds with the backbone ring structure consisting of four linked pyrrole units. Metal complexes of porphyrins, as well as those of corrinoids with the one-carbon shorter ring structure, play important biological roles. They include iron-containing heme, magnesium-containing chlorophyll, nickel-containing coenzyme F430 and cobalt-containing cobamide (such as vitamin B12 coenzyme) as shown in this map.

[Heme biosynthesis, plants and bacteria, glutamate => heme (module M00121, partly present)]
1. L-Glutamate => L-Glutamyl-tRNA(Glu). tRNA(Glu) + L-Glutamate + ATP <=> L-Glutamyl-tRNA(Glu) + Diphosphate + AMP (R05578, EC 6.1.1.17). Catalysed by glutamyl-tRNA synthetase: gluQRS (KG104_03125), KG104_12320.
2. L-Glutamyl-tRNA(Glu) => (S)-4-Amino-5-oxopentanoate. L-Glutamyl-tRNA(Glu) + NADPH + H+ <=> (S)-4-Amino-5-oxopentanoate + tRNA(Glu) + NADP+ (R04109, EC 1.2.1.70). Catalysed by glutamyl-tRNA reductase: KG104_13620.
3. (S)-4-Amino-5-oxopentanoate => 5-Aminolevulinate. 5-Aminolevulinate <=> (S)-4-Amino-5-oxopentanoate (R02272, EC 5.4.3.8). Catalysed by glutamate-1-semialdehyde 2,1-aminomutase: hemL (KG104_13580).
4. 5-Aminolevulinate => Porphobilinogen. 2 5-Aminolevulinate <=> Porphobilinogen + 2 H2O (R00036, EC 4.2.1.24). Catalysed by porphobilinogen synthase: hemB (KG104_13585).
5. Porphobilinogen => Hydroxymethylbilane. 4 Porphobilinogen + H2O <=> Hydroxymethylbilane + 4 Ammonia (R00084, EC 2.5.1.61). Catalysed by hydroxymethylbilane synthase: hemC (KG104_13595).
6. Hydroxymethylbilane => Uroporphyrinogen III. Hydroxymethylbilane <=> Uroporphyrinogen III + H2O (R03165, EC 4.2.1.75). Catalysed by uroporphyrinogen III methyltransferase / synthase: KG104_13590.
7. Uroporphyrinogen III => Coproporphyrinogen III. Uroporphyrinogen III <=> Coproporphyrinogen III + 4 CO2 (R03197, EC 4.1.1.37). Catalysed by uroporphyrinogen decarboxylase: hemE (KG104_13615).
8. Coproporphyrinogen III => Protoporphyrinogen IX. Reaction R03220 or R06895. No gene is listed for this step.
9. Protoporphyrinogen IX => Protoporphyrin. Protoporphyrinogen IX + 3 Oxygen <=> Protoporphyrin + 3 Hydrogen peroxide (R03222, EC 1.3.3.4). Catalysed by protoporphyrinogen/coproporphyrinogen III oxidase: hemG (KG104_13610).
10. Protoporphyrin => Heme. Protoporphyrin + Fe2+ <=> Heme + 2 H+ (R00310, EC 4.98.1.1). Catalysed by protoporphyrin/coproporphyrin ferrochelatase: KG104_13600.

[Heme biosynthesis, bacteria, glutamyl-tRNA => coproporphyrin III => heme (module M00926, partly present)]
1. L-Glutamyl-tRNA(Glu) => (S)-4-Amino-5-oxopentanoate. Reaction R04109 (KG104_13620), as in step 2 of module M00121.
2. (S)-4-Amino-5-oxopentanoate => 5-Aminolevulinate. Reaction R02272 (hemL), as in step 3 of module M00121.
3. 5-Aminolevulinate => Porphobilinogen. Reaction R00036 (hemB), as in step 4 of module M00121.
4. Porphobilinogen => Hydroxymethylbilane. Reaction R00084 (hemC), as in step 5 of module M00121.
5. Hydroxymethylbilane => Uroporphyrinogen III. Reaction R03165 (KG104_13590), as in step 6 of module M00121.
6. Uroporphyrinogen III => Coproporphyrinogen III. Reaction R03197 (hemE), as in step 7 of module M00121.
7. Coproporphyrinogen III => Coproporphyrin III. Coproporphyrinogen III + 3 Oxygen <=> Coproporphyrin III + 3 Hydrogen peroxide (R04178, EC 1.3.3.15). Catalysed by protoporphyrinogen/coproporphyrinogen III oxidase: hemG.
8. Coproporphyrin III => Fe-coproporphyrin III. Fe-coproporphyrin III + 2 H+ <=> Coproporphyrin III + Fe2+ (R11329, EC 4.99.1.9). Catalysed by protoporphyrin/coproporphyrin ferrochelatase: KG104_13600.
9. Fe-coproporphyrin III => Heme. Reaction R11522. No gene is listed for this step.

[Further reactions]
  Uroporphyrinogen III => Precorrin 2. 2 S-Adenosyl-L-methionine + Uroporphyrinogen III <=> 2 S-Adenosyl-L-homocysteine + Precorrin 2 (R03194, EC 2.1.1.107). Catalysed by uroporphyrinogen III methyltransferase / synthase: KG104_13590.
  N1-(5-Phospho-alpha-D-ribosyl)-5,6-dimethylbenzimidazole => alpha-Ribazole. N1-(5-Phospho-alpha-D-ribosyl)-5,6-dimethylbenzimidazole + H2O <=> alpha-Ribazole + Orthophosphate (R04594, EC 3.1.3.73). Catalysed by ribonuclease H / adenosylcobalamin/alpha-ribazole phosphatase: KG104_11755.
  Uroporphyrinogen I => Coproporphyrinogen I. Uroporphyrinogen I <=> Coproporphyrinogen I + 4 CO2 (R04972, EC 4.1.1.37). Catalysed by uroporphyrinogen decarboxylase: hemE.
  Fe2+ => Fe3+. Oxygen + 4 Fe2+ + 4 H+ <=> 4 Fe3+ + 2 H2O (R00078, EC 1.16.3.1). Catalysed by bacterioferritin B: KG104_14590.
  Heme => Heme O. Heme + H2O + trans,trans-Farnesyl diphosphate <=> Heme O + Diphosphate (R07411, EC 2.5.1.141). Catalysed by heme o synthase: KG104_09755.
  Heme O => Heme A. Heme O + H2O + 2 Acceptor <=> Heme A + 2 Reduced acceptor (R07412, EC 1.17.99.9). Catalysed by heme a synthase: KG104_09750.

[Compounds on the reference map, across all species]
L-Glutamate; Heme; Glycine; L-Threonine; Cobamide coenzyme; 5-Aminolevulinate; Bilirubin; Biliverdin; Cytochrome c; Cob(II)alamin; Siroheme; Cob(I)alamin; Porphobilinogen; Aquacob(III)alamin; Hydroxymethylbilane; Uroporphyrinogen III; Protoporphyrinogen IX; Hemoglobin; Chlorophyllide; Protoporphyrin; Precorrin 2; Uroporphyrin III; 4,5-Dioxopentanoate; Cyanocobalamin; Protochlorophyllide; L-Glutamyl-tRNA(Glu); Transferrin[Fe(II)]2; Dimethylbenzimidazole; Transferrin[Fe(III)]2; (R)-1-Aminopropan-2-ol; Coproporphyrinogen III; Aminoimidazole ribotide; Magnesium protoporphyrin; (S)-4-Amino-5-oxopentanoate; D-1-Aminopropan-2-ol O-phosphate; Magnesium protoporphyrin monomethyl ester; N1-(5-Phospho-alpha-D-ribosyl)-5,6-dimethylbenzimidazole; Chlorophyll a; Chlorophyll b; Uroporphyrinogen I; Uroporphyrin I; Coproporphyrinogen I; Coproporphyrin I; Coproporphyrin III; Precorrin 3A; Cobyrinate; Cobinamide; alpha-Ribazole; Coenzyme F430; Sirohydrochlorin; Apoferritin; Apotransferrin; Oxyhemoglobin; Myoglobin; Cytochrome a; Catalase; Peroxidase; (3Z)-Phycocyanobilin; Bilirubin beta-diglucuronide; L-Urobilinogen; I-Urobilinogen; D-Urobilinogen; L-Urobilin; Urobilin; D-Urobilin; Pheophytin a; Bacteriopheophytin; (3Z)-Phycoerythrobilin; (3Z)-Phytochromobilin; Precorrin 6Y; Precorrin 6X; Hydrogenobyrinate; Precorrin 3B; Precorrin 4; Precorrin 8X; Precorrin 5; Hydrogenobyrinate a,c diamide; Cob(II)yrinate a,c diamide; Cob(I)yrinate a,c diamide; Adenosyl cobyrinate a,c diamide; Adenosyl cobyrinate hexaamide; Adenosyl cobinamide; Adenosyl cobinamide phosphate; Adenosine-GDP-cobinamide; Bacteriochlorophyll a; Bacteriochlorophyll b; Cobalt-sirohydrochlorin; Cobalt-precorrin 4; Cobalt-precorrin 6; Cobalt-dihydro-precorrin 6; Cobalt-precorrin 8; 15,16-Dihydrobiliverdin; 13(1)-Hydroxy-magnesium-protoporphyrin IX 13-monomethyl ester; 13(1)-Oxo-magnesium-protoporphyrin IX 13-monomethyl ester; Divinylprotochlorophyllide; Divinyl chlorophyllide a; Divinylchlorophyll a; Zn-Bacteriochlorophyll a; L-Threonine O-3-phosphate; Fe2+; Fe3+; Heme A; Heme O; Cobalt-precorrin 5A; Cobalt-precorrin 5B; Cobalt-precorrin 7; 7(1)-Hydroxychlorophyllide a; Chlorophyllide b; Cobalt-factor III; Pheophorbide a; Red chlorophyll catabolite; Pyropheophorbide a; Primary fluorescent chlorophyll catabolite; 7(1)-Hydroxychlorophyll a; 3-Vinylbacteriochlorophyllide a; 3-Hydroxyethylbacteriochlorophyllide a; 3-Hydroxyethylchlorophyllide a; Bacteriochlorophyllide a; Bacteriochlorophyllide b; 8-Ethyl-12-methyl-3-vinylbacteriochlorophyllide d; Bacteriochlorophyllide d; Bacteriochlorophyllide c; Bacteriochlorophyll d; Bacteriochlorophyll c; Ferritin; 5-Oxo-delta-bilirubin; Geranylgeranyl bacteriochlorophyllide a; Fe-coproporphyrin III; 8,12-Diethyl-3-vinylbacteriochlorophyllide d; 12-Ethyl-8-propyl-3-vinylbacteriochlorophyllide d; 12-Ethyl-8-isobutyl-3-vinylbacteriochlorophyllide d; 8-Ethyl-12-methylbacteriochlorophyllide d; 8,12-Diethylbacteriochlorophyllide d; 12-Ethyl-8-propylbacteriochlorophyllide d; 12-Ethyl-8-isobutylbacteriochlorophyllide d; Geranylgeranyl bacteriochlorophyllide b; Nickel-sirohydrochlorin; Nickel-sirohydrochlorin a,c-diamide; 15,17(3)-Seco-F430-17(3)-acid; Bacteriochlorophyllide e; Biliverdin-IX-delta; Biliverdin-IX-beta; 5-Hydroxybenzimidazole; 12,18-Didecarboxysiroheme; Dihydro-heme d1; Heme d1; 5-Methoxybenzimidazole; 5-Methoxy-6-methylbenzimidazole

[Related pathways]
  Purine metabolism; Alanine, aspartate and glutamate metabolism; Glycine, serine and threonine metabolism; Riboflavin metabolism
